A KEGG organism pathway
Organism: Bombiscardovia nodaiensis (Prokaryotes > Bacteria > Actinomycetota > Bombiscardovia)
The steps and any description are KEGG's general ones. This genome's genes are matched to them by orthology.
Only part of this genome's gene assignments is listed here.

Reactions
* Daidzin => Daidzein. Daidzin + H2O <=> Daidzein + beta-D-Glucose (R13051, EC 3.2.1.21). Catalysed by beta-glucosidase: KIM372_03800, bglX (KIM372_12610); beta-glucosidase: KIM372_01980, KIM372_17030.
* Genistin => Genistein. Genistin + H2O <=> Genistein + beta-D-Glucose (R13052, EC 3.2.1.21). Catalysed by beta-glucosidase: KIM372_03800, bglX; beta-glucosidase: KIM372_01980, KIM372_17030.
* Rutin => Isoquercitrin. Rutin + H2O <=> Isoquercitrin + beta-L-Rhamnose (R13063, EC 3.2.1.40). Catalysed by alpha-L-rhamnosidase: KIM372_02980.
* Isoquercitrin => Quercetin. Isoquercitrin + H2O <=> Quercetin + beta-D-Glucose (R13065, EC 3.2.1.21). Catalysed by beta-glucosidase: KIM372_03800, bglX; beta-glucosidase: KIM372_01980, KIM372_17030.
* Naringin => Naringenin 7-O-beta-D-glucoside. Naringin + H2O <=> Naringenin 7-O-beta-D-glucoside + beta-L-Rhamnose (R13064, EC 3.2.1.40). Catalysed by alpha-L-rhamnosidase: KIM372_02980.
* Naringenin 7-O-beta-D-glucoside => Naringenin. Naringenin 7-O-beta-D-glucoside + H2O <=> Naringenin + beta-D-Glucose (R13081, EC 3.2.1.21). Catalysed by beta-glucosidase: KIM372_03800, bglX; beta-glucosidase: KIM372_01980, KIM372_17030.

This pathway is Degradation of flavonoids - Bombiscardovia nodaiensis.
KEGG pathway bnk00946
Class: Metabolism > Biosynthesis of other secondary metabolites
